Organism: Calamus simplicifolius
Source: MapMan bin assignment (PLAZA 5.0)

Genes assigned to this bin (2):
- CALSI_Maker00039058
- CALSI_Maker00031649

MapMan bin: Cell wall organisation > sporopollenin > biosynthesis > hydroxyalkyl alpha-pyrone synthase
Identifier: 21.8.1.5
Parent bin: Cell wall organisation > sporopollenin > biosynthesis
